A KEGG organism pathway
Organism: Elizabethkingia ursingii (Prokaryotes > Bacteria > Bacteroidota > Elizabethkingia)
The steps and any description are KEGG's general ones. This genome's genes are matched to them by orthology.

Reaction sequence 1 (genes listed for only part of it)
Step 1: Propanoyl-CoA => (S)-Methylmalonyl-CoA. Reaction R01859. No gene is listed for this step.
Step 2: (S)-Methylmalonyl-CoA <=> (R)-Methylmalonyl-CoA. (R)-Methylmalonyl-CoA <=> (S)-Methylmalonyl-CoA (R02765, EC 5.1.99.1). Catalysed by methylmalonyl-CoA/ethylmalonyl-CoA epimerase: BBD34_04545.
Step 3: (R)-Methylmalonyl-CoA <=> Succinyl-CoA (R00833, EC 5.4.99.2). Catalysed by methylmalonyl-CoA mutase: BBD34_00320, BBD34_08590.

Further reactions
  L-Leucine <=> 4-Methyl-2-oxopentanoate. L-Leucine + 2-Oxoglutarate <=> 4-Methyl-2-oxopentanoate + L-Glutamate (R01090, EC 2.6.1.42). Catalysed by branched-chain amino acid aminotransferase: BBD34_18420.
  4-Methyl-2-oxopentanoate + Thiamin diphosphate => 3-Methyl-1-hydroxybutyl-ThPP. 4-Methyl-2-oxopentanoate + Thiamin diphosphate <=> 3-Methyl-1-hydroxybutyl-ThPP + CO2 (R07601, EC 1.2.4.4). Catalysed by 2-oxoisovalerate dehydrogenase E1 component: BBD34_02860.
  3-Methyl-1-hydroxybutyl-ThPP + Enzyme N6-(lipoyl)lysine <=> [Dihydrolipoyllysine-residue (2-methylpropanoyl)transferase] S-(3-methylbutanoyl)dihydrolipoyllysine + Thiamin diphosphate (R07602, EC 1.2.4.4). Catalysed by 2-oxoisovalerate dehydrogenase E1 component: BBD34_02860.
  Enzyme N6-(dihydrolipoyl)lysine => Enzyme N6-(lipoyl)lysine. Enzyme N6-(dihydrolipoyl)lysine + NAD+ <=> Enzyme N6-(lipoyl)lysine + NADH + H+ (R07618, EC 1.8.1.4). Catalysed by dihydrolipoyl dehydrogenase: BBD34_01120, BBD34_01790.
  3-Methylcrotonyl-CoA => 3-Methylglutaconyl-CoA. ATP + 3-Methylcrotonyl-CoA + HCO3- <=> ADP + Orthophosphate + 3-Methylglutaconyl-CoA (R04138, EC 6.4.1.4). Catalysed by 3-methylcrotonyl-CoA carboxylase beta subunit: BBD34_11080.
  (S)-3-Hydroxy-3-methylglutaryl-CoA => Acetoacetate. (S)-3-Hydroxy-3-methylglutaryl-CoA <=> Acetyl-CoA + Acetoacetate (R01360, EC 4.1.3.4). Catalysed by hydroxymethylglutaryl-CoA lyase: BBD34_10060.
  3-Methyl-2-oxobutanoic acid + Thiamin diphosphate => 2-Methyl-1-hydroxypropyl-ThPP. 3-Methyl-2-oxobutanoic acid + Thiamin diphosphate <=> 2-Methyl-1-hydroxypropyl-ThPP + CO2 (R07599, EC 1.2.4.4). Catalysed by 2-oxoisovalerate dehydrogenase E1 component: BBD34_02860.
  2-Methyl-1-hydroxypropyl-ThPP + Enzyme N6-(lipoyl)lysine <=> [Dihydrolipoyllysine-residue (2-methylpropanoyl)transferase] S-(2-methylpropanoyl)dihydrolipoyllysine + Thiamin diphosphate (R07600, EC 1.2.4.4). Catalysed by 2-oxoisovalerate dehydrogenase E1 component: BBD34_02860.
  (S)-3-Methyl-2-oxopentanoic acid + Thiamin diphosphate => 2-Methyl-1-hydroxybutyl-ThPP. (S)-3-Methyl-2-oxopentanoic acid + Thiamin diphosphate <=> 2-Methyl-1-hydroxybutyl-ThPP + CO2 (R07603, EC 1.2.4.4). Catalysed by 2-oxoisovalerate dehydrogenase E1 component: BBD34_02860.
  Enzyme N6-(lipoyl)lysine + 2-Methyl-1-hydroxybutyl-ThPP => [Dihydrolipoyllysine-residue (2-methylpropanoyl)transferase] S-(2-methylbutanoyl)dihydrolipoyllysine + Thiamin diphosphate. 2-Methyl-1-hydroxybutyl-ThPP + Enzyme N6-(lipoyl)lysine <=> [Dihydrolipoyllysine-residue (2-methylpropanoyl)transferase] S-(2-methylbutanoyl)dihydrolipoyllysine + Thiamin diphosphate (R07604, EC 1.2.4.4). Catalysed by 2-oxoisovalerate dehydrogenase E1 component: BBD34_02860.
  2-Methylacetoacetyl-CoA => Propanoyl-CoA + Acetyl-CoA. Propanoyl-CoA + Acetyl-CoA <=> CoA + 2-Methylacetoacetyl-CoA (R00927, EC 2.3.1.16). Catalysed by acetyl-CoA acyltransferase: BBD34_00250.
  Acetyl-CoA <=> Acetoacetyl-CoA. 2 Acetyl-CoA <=> CoA + Acetoacetyl-CoA (R00238, EC 2.3.1.16, 2.3.1.9). Catalysed by acetyl-CoA C-acetyltransferase: BBD34_00385; acetyl-CoA acyltransferase: BBD34_00250.
  Acetyl-CoA + Acetoacetyl-CoA => (S)-3-Hydroxy-3-methylglutaryl-CoA. (S)-3-Hydroxy-3-methylglutaryl-CoA + CoA <=> Acetyl-CoA + H2O + Acetoacetyl-CoA (R01978, EC 2.3.3.10). Catalysed by hydroxymethylglutaryl-CoA synthase: BBD34_05180.
  (S)-3-Hydroxyisobutyrate <=> (S)-Methylmalonate semialdehyde. (S)-3-Hydroxyisobutyrate + NAD+ <=> (S)-Methylmalonate semialdehyde + NADH + H+ (R05066, EC 1.1.1.31). Catalysed by 3-hydroxyisobutyrate dehydrogenase: BBD34_04410.
  Acetoacetate <=> Acetoacetyl-CoA. Succinyl-CoA + Acetoacetate <=> Succinate + Acetoacetyl-CoA (R00410, EC 2.8.3.5). Catalysed by 3-oxoacid CoA-transferase subunit A: BBD34_18390; 3-oxoacid CoA-transferase subunit B: BBD34_18380.
  L-Valine <=> 3-Methyl-2-oxobutanoic acid. L-Valine + 2-Oxoglutarate <=> 3-Methyl-2-oxobutanoic acid + L-Glutamate (R01214, EC 2.6.1.42). Catalysed by branched-chain amino acid aminotransferase: BBD34_18420.
  2-Methyl-3-oxopropanoate => Propanoyl-CoA. 2-Methyl-3-oxopropanoate + CoA + NAD+ <=> Propanoyl-CoA + CO2 + NADH + H+ (R00922, EC 1.2.1.27). Catalysed by malonate-semialdehyde dehydrogenase (acetylating) / methylmalonate-semialdehyde dehydrogenase: BBD34_04425.
  L-Isoleucine <=> (S)-3-Methyl-2-oxopentanoic acid. L-Isoleucine + 2-Oxoglutarate <=> (S)-3-Methyl-2-oxopentanoic acid + L-Glutamate (R02199, EC 2.6.1.42). Catalysed by branched-chain amino acid aminotransferase: BBD34_18420.

Other genes on the map
  BBD34_13335: 3-hydroxybutyryl-CoA dehydrogenase [K00074; EC 1.1.1.157]

The pathway described above: Valine, leucine and isoleucine degradation - Elizabethkingia ursingii
KEGG pathway ego00280
Class: Metabolism > Amino acid metabolism
